Organism: Daucus carota
Source: MapMan bin assignment (PLAZA 5.0)

Genes assigned to this bin (1):
- DCAR_001640

MapMan bin: Solute transport > carrier-mediated transport > IT superfamily > proton:sodium cation antiporter (NHD)
Identifier: 24.2.7.3
Parent bin: Solute transport > carrier-mediated transport > IT superfamily
